# O-Antigen nucleotide sugar biosynthesis - Aquarana catesbeiana (American bullfrog)
KEGG pathway acat00541
Organism: Aquarana catesbeiana (American bullfrog) (Eukaryotes > Animals > Amphibians > Anura)
Derived from the reference map by orthology, which does not show that the pathway is active here.
Class: Metabolism > Glycan biosynthesis and metabolism

CMP-Neu5Ac/Neu5Gc biosynthesis, animals, UDP-GlcNAc => CMP-Neu5Ac => CMP-Neu5Gc (module M00955, complete in this genome):
(1) UDP-N-acetyl-alpha-D-glucosamine => N-Acetyl-D-mannosamine. UDP-N-acetyl-alpha-D-glucosamine + H2O <=> N-Acetyl-D-mannosamine + UDP (R00414, EC 3.2.1.183). Catalysed by bifunctional UDP-N-acetylglucosamine 2-epimerase / N-acetylmannosamine kinase: GNE (141102824).
(2) N-Acetyl-D-mannosamine => N-Acetyl-D-mannosamine 6-phosphate. ATP + N-Acetyl-D-mannosamine <=> ADP + N-Acetyl-D-mannosamine 6-phosphate (R02705, EC 2.7.1.60). Catalysed by bifunctional UDP-N-acetylglucosamine 2-epimerase / N-acetylmannosamine kinase: GNE.
(3) N-Acetyl-D-mannosamine 6-phosphate <=> N-Acetylneuraminate 9-phosphate. N-Acetylneuraminate 9-phosphate + Orthophosphate <=> N-Acetyl-D-mannosamine 6-phosphate + Phosphoenolpyruvate + H2O (R04435, EC 2.5.1.56, 2.5.1.57). Catalysed by sialic acid synthase: NANS (141102798).
(4) N-Acetylneuraminate 9-phosphate => N-Acetylneuraminate. N-Acetylneuraminate 9-phosphate + H2O <=> N-Acetylneuraminate + Orthophosphate (R01805, EC 3.1.3.29). Catalysed by N-acylneuraminate-9-phosphatase: NANP (141140643).
(5) N-Acetylneuraminate <=> CMP-N-acetylneuraminate. CTP + N-Acetylneuraminate <=> Diphosphate + CMP-N-acetylneuraminate (R01117, EC 2.7.7.43). Catalysed by N-acylneuraminate/3-deoxy-D-glycero-D-galacto-nononate cytidylyltransferase: CMAS (141132699).
(6) CMP-N-acetylneuraminate => CMP-N-glycoloylneuraminate. Reaction R01115. No gene is listed for this step.

Further reactions:
* UDP-glucose => UDP-glucuronate. UDP-glucose + H2O + 2 NAD+ <=> UDP-glucuronate + 2 NADH + 2 H+ (R00286, EC 1.1.1.22). Catalysed by UDPglucose 6-dehydrogenase: UGDH (141116400).
* dTDP-glucose => dTDP-4-oxo-6-deoxy-D-glucose. dTDP-glucose <=> dTDP-4-oxo-6-deoxy-D-glucose + H2O (R06513, EC 4.2.1.46). Catalysed by dTDP-glucose 4,6-dehydratase: TGDS (141127673).
* D-Mannose 6-phosphate => 3-Deoxy-D-glycero-D-galacto-non-2-ulopyranosonate 9-phosphate. Phosphoenolpyruvate + D-Mannose 6-phosphate + H2O <=> 3-Deoxy-D-glycero-D-galacto-non-2-ulopyranosonate 9-phosphate + Orthophosphate (R11439, EC 2.5.1.132). Catalysed by sialic acid synthase: NANS.
* 3-Deoxy-D-glycero-D-galacto-non-2-ulopyranosonate => CMP-3-deoxy-D-glycero-D-galacto-non-2-ulopyranosonate. CTP + 3-Deoxy-D-glycero-D-galacto-non-2-ulopyranosonate <=> Diphosphate + CMP-3-deoxy-D-glycero-D-galacto-non-2-ulopyranosonate (R11441, EC 2.7.7.92). Catalysed by N-acylneuraminate/3-deoxy-D-glycero-D-galacto-nononate cytidylyltransferase: CMAS.
* GDP-mannose => GDP-4-dehydro-6-deoxy-D-mannose. GDP-mannose <=> GDP-4-dehydro-6-deoxy-D-mannose + H2O (R00888, EC 4.2.1.47). Catalysed by GDPmannose 4,6-dehydratase: GMDS (141144872).
* D-Mannose 1-phosphate <=> GDP-mannose. GTP + D-Mannose 1-phosphate <=> Diphosphate + GDP-mannose (R00885, EC 2.7.7.13). Catalysed by mannose-1-phosphate guanylyltransferase: GMPPB (141102732), GMPPA (141147165).
* N-Glycoloyl-neuraminate <=> CMP-N-glycoloylneuraminate. CTP + N-Glycoloyl-neuraminate <=> Diphosphate + CMP-N-glycoloylneuraminate (R04215, EC 2.7.7.43). Catalysed by N-acylneuraminate/3-deoxy-D-glycero-D-galacto-nononate cytidylyltransferase: CMAS.
* Ferricytochrome b5 => Ferrocytochrome b5. NADH + 2 Ferricytochrome b5 <=> NAD+ + 2 Ferrocytochrome b5 + H+ (R00100, EC 1.6.2.2). Catalysed by cytochrome-b5 reductase: CYB5R5 (141103644), 141112957, CYB5R1 (141130017), CYB5R3 (141132815), CYB5R4 (141140084).
* N-Acetylneuraminate => N-Acetyl-D-mannosamine. N-Acetylneuraminate <=> N-Acetyl-D-mannosamine + Pyruvate (R01811, EC 4.1.3.3). Catalysed by N-acetylneuraminate lyase: NPL (141103593).
* D-Glucose 1-phosphate <=> UDP-glucose. UTP + D-Glucose 1-phosphate <=> Diphosphate + UDP-glucose (R00289, EC 2.7.7.9). Catalysed by UTP--glucose-1-phosphate uridylyltransferase: UGP2 (141140731).

Modules complete in this genome:
* CMP-Neu5Ac/Neu5Gc biosynthesis, animals, UDP-GlcNAc => CMP-Neu5Ac => CMP-Neu5Gc (M00955)
